Gut microbiome atlas model msp_0549: Reactions with no subsystem (part 1 of 4)
Organism: unclassified Prevotella (metagenomic species pangenome msp_0549)
640 reactions.

1. Raffinose:raffinose alpha-D-galactosyltransferase (rxn00031), EC 2.4.1.166
   2 Melitose <-> Sucrose + 1F-alpha-D-Galactosylraffinose  (cytosol)

2. 4-(4-Deoxy-beta-D-gluc-4-enuronosyl)-D-galacturonate lyase (rxn00047), EC 4.2.2.6
   4-(4-Deoxy-beta-D-gluc-4-enuronosyl)-D-galacturonate -> 2 5-Dehydro-4-deoxy-D-glucuronate  (cytosol)

3. CoA:NAD+ oxidoreductase (rxn00067), EC 1.8.1.14
   NADH + H+ + CoA-disulfide -> NAD + 2 CoA  (cytosol)

4. Triphosphate phosphohydrolase (rxn00106), EC 3.6.1.25, 3.6.1.1
   Phosphate + PPi -> H2O + Triphosphate  (cytosol)

5. ATP:polyphosphate phosphotransferase (rxn00104), EC 2.7.4.1
   ADP + H+ + Triphosphate -> ATP + PPi  (cytosol)

6. adenylate kinase (Inorganic triphosphate) (rxn10052), EC 2.7.4.3
   AMP + H+ + Triphosphate <-> ADP + PPi  (cytosol)

7. Acetamide amidohydrolase (rxn00231), EC 3.5.1.4
   H2O + Acetamide -> NH3 + Acetate  (cytosol)

8. Acetyl-CoA:citrate CoA-transferase (rxn00972), EC 2.8.3.10
   Acetyl-CoA + Citrate <-> Acetate + (3S)-Citryl-CoA  (cytosol)

9. (E)-Glutaconate CoA-transferase (rxn02740), EC 2.8.3.12
   Acetyl-CoA + Glutaconic acid <-> Acetate + Glutaconyl-1-CoA  (cytosol)

10. Acetyl-CoA:glycine C-acetyltransferase (rxn00273), EC 2.3.1.29
   CoA + 2-Amino-acetoacetate -> Acetyl-CoA + Glycine  (cytosol)

11. Acetyl-CoA:maltose O-acetyltransferase (rxn01133), EC 2.3.1.79
   Acetyl-CoA + Maltose -> CoA + Acetyl-maltose  (cytosol)

12. Acetyl-CoA:chloramphenicol O3-acetyltransferase (rxn02199), EC 2.3.1.28
   Acetyl-CoA + Chloramphenicol -> CoA + Chloramphenicol 3-acetate  (cytosol)

13. Acetyl-CoA:N-hydroxyarylamine O-acetyltransferase (rxn02825), EC 2.3.1.118
   Acetyl-CoA + N-Hydroxyarylamine -> CoA + N-Acetoxyarylamine  (cytosol)

14. KAS8 (rxn05291), EC 2.3.1.41
   14 NADPH + Acetyl-CoA + 20 H+ + 7 Malonyl-CoA -> 6 H2O + 14 NADP + 8 CoA + 7 CO2 + Palmitate  (cytosol)

15. 2-acyl-glycerophospho-ethanolamine acyltransferase (n-C16:0) (rxn07949), EC 2.3.1.40
   ATP + H+ + Palmitate + 2-Acyl-sn-glycero-3-phosphoethanolamine (n-C16:0) -> PPi + AMP + phosphatidylethanolamine dihexadecanoyl  (cytosol)

16. Phosphatidylserine decarboxylase (n-C16:0) (rxn09200), EC 4.1.1.65
   2 H+ + phosphatidylserine dihexadecanoyl <-> CO2 + phosphatidylethanolamine dihexadecanoyl  (cytosol)

17. 2-acyl-glycerophospho-glycerol acyltransferase (n-C16:0) (rxn07963), EC 2.3.1.40
   ATP + H+ + Palmitate + 2-Acyl-sn-glycero-3-phosphoglycerol hexadecanoyl -> PPi + AMP + Phosphatidylglycerol dihexadecanoyl  (cytosol)

18. acyl-[acyl-carrier-protein] synthetase  (n-C16:0) (rxn08016), EC 6.2.1.20
   ATP + H+ + Palmitate + ACP <-> PPi + AMP + Palmitoyl-ACP  (cytosol)

19. 3-oxoacyl-[acyl-carrier-protein] synthase (n-C18:0) (rxn08001), EC 2.3.1.41
   H+ + Malonyl-acyl-carrierprotein- + Palmitoyl-ACP -> CO2 + ACP + 3-Oxooctadecanoyl-[acyl-carrier protein]  (cytosol)

20. acyl-[acyl-carrier-protein] synthetase (n-C14:0) (rxn08014), EC 6.2.1.20
   ATP + H+ + Myristic acid + ACP <-> PPi + AMP + Myristoyl-ACP  (cytosol)

21. 1-tetradecanoyl-sn-glycerol 3-phosphate O-acyltransferase (n-C14:0) (rxn08084), EC 2.3.1.51
   Myristoyl-ACP + 1-tetradecanoyl-sn-glycerol 3-phosphate -> ACP + 1,2-ditetradecanoyl-sn-glycerol 3-phosphate  (cytosol)

22. acyl-[acyl-carrier-protein] synthetase  (n-C14:1) (rxn08015), EC 6.2.1.20
   ATP + H+ + ACP + tetradecenoate <-> PPi + AMP + Tetradecenoyl-ACP  (cytosol)

23. 3-oxoacyl-[acyl-carrier-protein] synthase (n-C16:1) (rxn08000), EC 2.3.1.41
   H+ + Malonyl-acyl-carrierprotein- + Tetradecenoyl-ACP -> CO2 + ACP + 3-oxo-cis-palm-9-eoyl-[acyl-carrier protein]  (cytosol)

24. acyl-[acyl-carrier-protein] synthetase  (n-C16:1) (rxn08017), EC 6.2.1.20
   ATP + H+ + ACP + hexadecenoate <-> PPi + AMP + Hexadecenoyl-ACP  (cytosol)

25. 3-oxoacyl-[acyl-carrier-protein] synthase (n-C18:1) (rxn08002), EC 2.3.1.41
   H+ + Malonyl-acyl-carrierprotein- + Hexadecenoyl-ACP -> CO2 + ACP + 3-oxo-cis-vacc-11-enoyl-[acyl-carrier protein]  (cytosol)

26. acyl-[acyl-carrier-protein] synthetase  (n-C18:1) (rxn08018), EC 6.2.1.20
   ATP + H+ + ACP + octadecenoate -> PPi + AMP + Octadecenoyl-ACP  (cytosol)

27. 1-octadec-7-enoyl-sn-glycerol 3-phosphate O-acyltransferase (n-C18:1) (rxn08089), EC 2.3.1.51
   Octadecenoyl-ACP + 1-octadec-11-enoyl-sn-glycerol 3-phosphate <-> ACP + 1,2-dioctadec-11-enoyl-sn-glycerol 3-phosphate  (cytosol)

28. acyl-[acyl-carrier-protein] synthetase  (n-C12:0) (rxn08020), EC 6.2.1.20
   ATP + H+ + ddca + ACP <-> PPi + AMP + Dodecanoyl-ACP  (cytosol)

29. 1-tetradecanoyl-sn-glycerol 3-phosphate O-acyltransferase (n-C12:0) (rxn08083), EC 2.3.1.51
   Dodecanoyl-ACP + 1-dodecanoyl-sn-glycerol 3-phosphate -> ACP + 1,2-didodecanoyl-sn-glycerol 3-phosphate  (cytosol)

30. acyl-[acyl-carrier-protein] synthetase  (n-C8:0) (rxn08022), EC 6.2.1.20
   ATP + H+ + octanoate + ACP <-> PPi + AMP + Octanoyl-ACP  (cytosol)

31. 1-tetradec-7-enoyl-sn-glycerol 3-phosphate O-acyltransferase (n-C14:1) (rxn08085), EC 2.3.1.51
   Tetradecenoyl-ACP + 1-tetradec-7-enoyl-sn-glycerol 3-phosphate <-> ACP + 1,2-ditetradec-7-enoyl-sn-glycerol 3-phosphate  (cytosol)

32. glycerol-3-phosphate acyltransferase (C14:1) (rxn08548), EC 2.3.1.15
   Glycerol-3-phosphate + Tetradecenoyl-ACP <-> ACP + 1-tetradec-7-enoyl-sn-glycerol 3-phosphate  (cytosol)

33. glycerol-3-phosphate acyltransferase (C18:1) (rxn08552), EC 2.3.1.15
   Glycerol-3-phosphate + Octadecenoyl-ACP <-> ACP + 1-octadec-11-enoyl-sn-glycerol 3-phosphate  (cytosol)

34. b-ketoacyl synthetase (Iso-C13:0) (rxn13666), EC 2.3.1.41
   6 NADPH + 9 H+ + 3 Malonyl-acyl-carrierprotein- + Iso-C7:0 ACP <-> 3 H2O + 6 NADP + 3 CO2 + 3 ACP + Iso-C13:0 ACP  (cytosol)

35. b-ketoacyl synthetase (Iso-C14:0) (rxn13667), EC 2.3.1.41
   8 NADPH + 12 H+ + 4 Malonyl-acyl-carrierprotein- + Iso-C6:0 ACP <-> 4 H2O + 8 NADP + 4 CO2 + 4 ACP + Iso-C14:0 ACP  (cytosol)

36. b-ketoacyl synthetase (Iso-C15:0) (rxn13668), EC 2.3.1.41
   8 NADPH + 12 H+ + 4 Malonyl-acyl-carrierprotein- + Iso-C7:0 ACP <-> 4 H2O + 8 NADP + 4 CO2 + 4 ACP + iso-C15:0 ACP  (cytosol)

37. b-ketoacyl synthetase (C15:0) (rxn13669), EC 2.3.1.41
   10 NADPH + 15 H+ + 5 Malonyl-acyl-carrierprotein- + Fatty Acid (n-C5:0 ACP) <-> 5 H2O + 10 NADP + 5 CO2 + 5 ACP + pentadecanoyl-ACP (n-C15:0ACP)  (cytosol)

38. b-ketoacyl synthetase (Iso-C16:0) (rxn13671), EC 2.3.1.41
   10 NADPH + 15 H+ + 5 Malonyl-acyl-carrierprotein- + Iso-C6:0 ACP <-> 5 H2O + 10 NADP + 5 CO2 + 5 ACP + Iso-C16:0 ACP  (cytosol)

39. b-ketoacyl synthetase (Iso-C17:0) (rxn13672), EC 2.3.1.41
   10 NADPH + 15 H+ + 5 Malonyl-acyl-carrierprotein- + Iso-C7:0 ACP <-> 5 H2O + 10 NADP + 5 CO2 + 5 ACP + Iso-C17:0 ACP  (cytosol)

40. b-ketoacyl synthetase (C17:0) (rxn13673), EC 2.3.1.41
   12 NADPH + 18 H+ + 6 Malonyl-acyl-carrierprotein- + Fatty Acid (n-C5:0 ACP) <-> 6 H2O + 12 NADP + 6 CO2 + 6 ACP + heptadecanoyl-ACP (n-C17:0ACP)  (cytosol)

41. Lysophospholipase L1 (2-acylglycerophosphotidate, n-C18:1) (periplasm) (rxn08802), EC 3.1.1.5
   H2O + 1-octadec-11-enoyl-sn-glycerol 3-phosphate -> H+ + Glycerol-3-phosphate + octadecenoate  (cytosol)

42. G3POA_BS (rxn05269), EC 2.3.1.15
   Glycerol-3-phosphate + 0.1 Palmitoyl-CoA + 0.03 strcoa + 0.03 Myristoyl-CoA + 0.07 fa11coa + 0.17 fa12coa + 0.01 fa1coa + 0.2 fa3coa + 0.34 fa4coa + 0.05 fa6coa <-> CoA + 0.01 1ag3p_BS  (cytosol)

43. glycerol-3-phosphate O-acyltransferase (rxn10410), EC 2.3.1.15
   Glycerol-3-phosphate + 0.1 Palmitoyl-CoA + 0.03 strcoa + 0.03 Myristoyl-CoA + 0.07 Iso-C17:0 CoA + 0.17 Anteiso-C17:0 CoA + 0.01 Iso-C14:0 CoA + 0.2 Iso-C15:0 CoA + 0.34 Anteiso-C15:0 CoA + 0.05 Iso-C16:0 CoA <-> CoA + 0.01 1ag3p_BS  (cytosol)

44. glycerol-3-phosphate acyltransferase (C12:0) (rxn08546), EC 2.3.1.15
   Glycerol-3-phosphate + Dodecanoyl-ACP -> ACP + 1-dodecanoyl-sn-glycerol 3-phosphate  (cytosol)

45. Lysophospholipase L1 (2-acylglycerophosphotidate, n-C12:0) (periplasm) (rxn08796), EC 3.1.1.5
   H2O + 1-dodecanoyl-sn-glycerol 3-phosphate -> H+ + Glycerol-3-phosphate + ddca  (cytosol)

46. glycerol-3-phosphate acyltransferase (C14:0) (rxn08547), EC 2.3.1.15
   Glycerol-3-phosphate + Myristoyl-ACP -> ACP + 1-tetradecanoyl-sn-glycerol 3-phosphate  (cytosol)

47. Lysophospholipase L1 (2-acylglycerophosphotidate, n-C14:0) (periplasm) (rxn08797), EC 3.1.1.5
   H2O + 1-tetradecanoyl-sn-glycerol 3-phosphate -> H+ + Glycerol-3-phosphate + Myristic acid  (cytosol)

48. glycerol-3-phosphate acyltransferase (C16:0) (rxn08549), EC 2.3.1.15
   Glycerol-3-phosphate + Palmitoyl-ACP -> ACP + 1-hexadecanoyl-sn-glycerol 3-phosphate  (cytosol)

49. 1-hexadecanoyl-sn-glycerol 3-phosphate O-acyltransferase (n-C16:0) (rxn08086), EC 2.3.1.51
   Palmitoyl-ACP + 1-hexadecanoyl-sn-glycerol 3-phosphate -> ACP + 1,2-dihexadecanoyl-sn-glycerol 3-phosphate  (cytosol)

50. CDP-diacylglycerol synthetase (n-C16:0) (rxn08309), EC 2.7.7.41
   CTP + 1,2-dihexadecanoyl-sn-glycerol 3-phosphate <-> PPi + CDP-1,2-dihexadecanoylglycerol  (cytosol)

51. CDP-Diacylglycerol pyrophostatase (n-C16:0) (rxn08202), EC 3.6.1.26
   H2O + CDP-1,2-dihexadecanoylglycerol -> CMP + 1,2-dihexadecanoyl-sn-glycerol 3-phosphate  (cytosol)

52. Phosphatidylglycerol synthase (n-C16:0) (rxn09111), EC 2.7.8.5
   Glycerol-3-phosphate + CDP-1,2-dihexadecanoylglycerol -> CMP + Phosphatidylglycerophosphate dihexadecanoyl  (cytosol)

53. phosphatidylglycerol phosphate phosphatase (n-C16:0) (rxn09104), EC 3.1.3.27
   H2O + Phosphatidylglycerophosphate dihexadecanoyl -> Phosphate + H+ + Phosphatidylglycerol dihexadecanoyl  (cytosol)

54. Phosphatidylserine syntase (n-C16:0) (rxn09208), EC 2.7.8.8
   L-Serine + CDP-1,2-dihexadecanoylglycerol -> CMP + H+ + phosphatidylserine dihexadecanoyl  (cytosol)

55. Lysophospholipase L1 (2-acylglycerophosphotidate, n-C16:0) (periplasm) (rxn08799), EC 3.1.1.5
   H2O + 1-hexadecanoyl-sn-glycerol 3-phosphate -> H+ + Glycerol-3-phosphate + Palmitate  (cytosol)

56. glycerol-3-phosphate acyltransferase (C16:1) (rxn08550), EC 2.3.1.15
   Glycerol-3-phosphate + Hexadecenoyl-ACP -> ACP + 1-hexadec-9-enoyl-sn-glycerol 3-phosphate  (cytosol)

57. 1-hexadec-7-enoyl-sn-glycerol 3-phosphate O-acyltransferase (n-C16:1) (rxn08087), EC 2.3.1.51
   Hexadecenoyl-ACP + 1-hexadec-9-enoyl-sn-glycerol 3-phosphate -> ACP + 1,2-dihexadec-9-enoyl-sn-glycerol 3-phosphate  (cytosol)

58. CDP-diacylglycerol synthetase (n-C16:1) (rxn08310), EC 2.7.7.41
   CTP + 1,2-dihexadec-9-enoyl-sn-glycerol 3-phosphate <-> PPi + CDP-1,2-dihexadec-9-enoylglycerol  (cytosol)

59. CDP-Diacylglycerol pyrophostatase (n-C16:1) (rxn08203), EC 3.6.1.26
   H2O + CDP-1,2-dihexadec-9-enoylglycerol -> CMP + 1,2-dihexadec-9-enoyl-sn-glycerol 3-phosphate  (cytosol)

60. Phosphatidylglycerol synthase (n-C16:1) (rxn09112), EC 2.7.8.5
   Glycerol-3-phosphate + CDP-1,2-dihexadec-9-enoylglycerol <-> CMP + Phosphatidylglycerophosphate dihexadec-9-enoyl  (cytosol)

61. phosphatidylglycerol phosphate phosphatase (n-C16:1) (rxn09105), EC 3.1.3.27
   H2O + Phosphatidylglycerophosphate dihexadec-9-enoyl -> Phosphate + H+ + Phosphatidylglycerol dihexadec-9-enoyl  (cytosol)

62. cyclopropane fatty acid synthase (Phosphatidylglycerol, n-C16:0) (rxn08207), EC 2.1.1.79
   2 S-Adenosyl-L-methionine + Phosphatidylglycerol dihexadec-9-enoyl -> 2 S-Adenosyl-homocysteine + 2 H+ + cyclopropane phosphatidylglycerol dihexadec-9,10-cyclo-anoyl  (cytosol)

63. S-Adenosyl-L-methionine:uroporphyrin-III C-methyltransferase (rxn02776), EC 2.1.1.107
   2 S-Adenosyl-L-methionine + 2 H+ + Uroporphyrin III <-> 2 S-Adenosyl-homocysteine + Sirohydrochlorin  (cytosol)

64. S-adenosyl-L-methionine:arsenite As-methyltransferase (rxn04009), EC 2.1.1.137
   S-Adenosyl-L-methionine + Arsenite <-> S-Adenosyl-homocysteine + 2 H+ + Methylarsonate  (cytosol)

65. S-adenosyl-L-methionine:cobalt-factor-II C20-methyltransferase (rxn04046), EC 2.1.1.151
   S-Adenosyl-L-methionine + Cobalt-precorrin 2 <-> S-Adenosyl-homocysteine + H+ + Cobalt-precorrin 3  (cytosol)

66. uroporphyrinogen methyltransferase (rxn09557), EC 2.1.1.107
   2 S-Adenosyl-L-methionine + UroporphyrinogenIII <-> 2 S-Adenosyl-homocysteine + 4 H+ + Sirohydrochlorin  (cytosol)

67. sirohydrochlorin ferrochelatase (rxn12221)
   Fe2+ + Sirohydrochlorin <-> 2 H+ + Siroheme  (cytosol)

68. Biomass_Bacteria
   54.613 H2O + 59.98 ATP + 0.001787 NAD + 4.5e-05 NADH + 0.000335 NADPH + 0.000112 NADP + 0.000168 CoA + 0.01128 NH3 + 0.000223 FAD + 0.000223 Pyridoxal phosphate + 0.000223 S-Adenosyl-L-methionine + 0.000279 Acetyl-CoA + 0.2557 L-Glutamate + 0.000223 Heme + 0.003008 Mn2+ + 0.5953 Glycine + 0.003008 Zn2+ + 0.4991 L-Alanine + 0.2091 GTP + 0.3334 L-Lysine + 0.2342 L-Aspartate + 0.000223 GSH + 0.00376 Sulfate + 0.2874 L-Arginine + 0.1298 CTP + 0.2557 L-Glutamine + 0.2097 L-Serine + 0.000223 TPP + 0.003008 Cu2+ + 0.1493 L-Methionine + 0.1401 UTP + 0.004512 Ca2+ + 0.05523 L-Tryptophan + 0.18 L-Phenylalanine + 0.134 L-Tyrosine + 3.1e-05 Malonyl-CoA + 9.8e-05 Succinyl-CoA + 0.08899 L-Cysteine + 0.000223 Tetrahydrofolate + 0.004512 Cl- + 0.4378 L-Leucine + 0.02481 dATP + 0.03327 Putrescine + 0.0921 L-Histidine + 0.000223 5-10-Methylenetetrahydrofolate + 0.2148 L-Proline + 0.2342 L-Asparagine + 0.003008 Co2+ + 0.4119 L-Valine + 0.2465 L-Threonine + 0.000223 10-Formyltetrahydrofolate + 0.000223 Chorismate + 0.000223 Riboflavin + 0.02561 dGTP + 0.007519 Mg + 0.006744 Spermidine + 0.2823 L-Isoleucine + 0.000223 5-Methyltetrahydrofolate + 0.02561 dCTP + 0.02481 TTP + 0.000223 Siroheme + 5.5e-05 Bactoprenyl diphosphate + 0.006767 Fe2+ + 0.006767 fe3 + 0.001345 two linked disacharide tripeptide murein units (uncrosslinked, middle of chain) + 0.000605 two disacharide linked murein units, tripeptide crosslinked tetrapeptide (A2pm->D-ala) (middle of chain) + 0.005381 two linked disacharide tetrapeptide murein units (uncrosslinked, middle of chain) + 0.005448 two disacharide linked murein units, tetrapeptide corsslinked tetrapeptide (A2pm->D-ala) (middle of chain) + 0.000673 three disacharide linked murein units (tetrapeptide crosslinked tetrapeptide (A2pm->D-ala) & tetrapeptide corsslinked tetrapeptide (A2pm->D-ala)) (middle of chain) -> 59.81 ADP + 58.8062 Phosphate + 0.7498 PPi + 59.81 H+ + Biomass  (cytosol)

69. Phosphatidylserine syntase (n-C16:1) (rxn09209), EC 2.7.8.8
   L-Serine + CDP-1,2-dihexadec-9-enoylglycerol -> CMP + H+ + phosphatidylserine dihexadec-9-enoyl  (cytosol)

70. Phosphatidylserine decarboxylase (n-C16:1) (rxn09201), EC 4.1.1.65
   2 H+ + phosphatidylserine dihexadec-9-enoyl <-> CO2 + phosphatidylethanolamine dihexadec-9enoyl  (cytosol)

71. cyclopropane fatty acid synthase (Phosphatidylethanolamine, n-C16:0) (rxn08206), EC 2.1.1.79
   2 S-Adenosyl-L-methionine + phosphatidylethanolamine dihexadec-9enoyl -> 2 S-Adenosyl-homocysteine + 3 H+ + cyclopropane phosphatidylethanolamine dihexadec-9,10-cyclo-anoyl  (cytosol)

72. Lysophospholipase L1 (2-acylglycerophosphotidate, n-C16:1) (periplasm) (rxn08800), EC 3.1.1.5
   H2O + 1-hexadec-9-enoyl-sn-glycerol 3-phosphate -> H+ + Glycerol-3-phosphate + hexadecenoate  (cytosol)

73. glycerol-3-phosphate acyltransferase (C18:0) (rxn08551), EC 2.3.1.15
   Glycerol-3-phosphate + Octadecanoyl-ACP -> ACP + 1-octadecanoyl-sn-glycerol 3-phosphate  (cytosol)

74. 1-octadecanoyl-sn-glycerol 3-phosphate O-acyltransferase (n-C18:0) (rxn08088), EC 2.3.1.51
   Octadecanoyl-ACP + 1-octadecanoyl-sn-glycerol 3-phosphate -> ACP + 1,2-dioctadecanoyl-sn-glycerol 3-phosphate  (cytosol)

75. CDP-diacylglycerol synthetase (n-C18:0) (rxn08311), EC 2.7.7.41
   CTP + 1,2-dioctadecanoyl-sn-glycerol 3-phosphate <-> PPi + CDP-1,2-dioctadecanoylglycerol  (cytosol)

76. CDP-Diacylglycerol pyrophostatase (n-C18:0) (rxn08204), EC 3.6.1.26
   H2O + CDP-1,2-dioctadecanoylglycerol -> CMP + 1,2-dioctadecanoyl-sn-glycerol 3-phosphate  (cytosol)

77. Phosphatidylglycerol synthase (n-C18:0) (rxn09113), EC 2.7.8.5
   Glycerol-3-phosphate + CDP-1,2-dioctadecanoylglycerol <-> CMP + Phosphatidylglycerophosphate dioctadecanoyl  (cytosol)

78. phosphatidylglycerol phosphate phosphatase (n-C18:0) (rxn09106), EC 3.1.3.27
   H2O + Phosphatidylglycerophosphate dioctadecanoyl -> Phosphate + H+ + Phosphatidylglycerol dioctadecanoyl  (cytosol)

79. Phosphatidylserine syntase (n-C18:0) (rxn09210), EC 2.7.8.8
   L-Serine + CDP-1,2-dioctadecanoylglycerol -> CMP + H+ + phosphatidylserine dioctadecanoyl  (cytosol)

80. Phosphatidylserine decarboxylase (n-C18:0) (rxn09202), EC 4.1.1.65
   2 H+ + phosphatidylserine dioctadecanoyl <-> CO2 + phosphatidylethanolamine dioctadecanoyl  (cytosol)

81. Lysophospholipase L1 (2-acylglycerophosphotidate, n-C18:0) (periplasm) (rxn08801), EC 3.1.1.5
   H2O + 1-octadecanoyl-sn-glycerol 3-phosphate -> H+ + Glycerol-3-phosphate + ocdca  (cytosol)

82. Phosphatidylglycerol synthase (n-C12:0) (rxn09108), EC 2.7.8.5
   Glycerol-3-phosphate + CDP-1,2-didodecanoylglycerol <-> CMP + Phosphatidylglycerophosphate didodecanoyl  (cytosol)

83. phosphatidylglycerol phosphate phosphatase (n-C14:0) (rxn09101), EC 3.1.3.27
   H2O + Phosphatidylglycerophosphate didodecanoyl -> Phosphate + H+ + Phosphatidylglycerol didodecanoyl  (cytosol)

84. Phosphatidylglycerol synthase (n-C14:0) (rxn09109), EC 2.7.8.5
   Glycerol-3-phosphate + CDP-1,2-ditetradecanoylglycerol <-> CMP + Phosphatidylglycerophosphate ditetradecanoyl  (cytosol)

85. phosphatidylglycerol phosphate phosphatase (n-C14:0) (rxn09102), EC 3.1.3.27
   H2O + Phosphatidylglycerophosphate ditetradecanoyl -> Phosphate + H+ + Phosphatidylglycerol ditetradecanoyl  (cytosol)

86. Phosphatidylglycerol synthase (n-C14:1) (rxn09110), EC 2.7.8.5
   Glycerol-3-phosphate + CDP-1,2-ditetradec-7-enoylglycerol <-> CMP + Phosphatidylglycerophosphate ditetradec-7-enoyl  (cytosol)

87. phosphatidylglycerol phosphate phosphatase (n-C14:1) (rxn09103), EC 3.1.3.27
   H2O + Phosphatidylglycerophosphate ditetradec-7-enoyl -> Phosphate + H+ + Phosphatidylglycerol ditetradec-7-enoyl  (cytosol)

88. Phosphatidylglycerol synthase (n-C18:1) (rxn09114), EC 2.7.8.5
   Glycerol-3-phosphate + CDP-1,2-dioctadec-11-enoylglycerol <-> CMP + Phosphatidylglycerophosphate dioctadec-11-enoyl  (cytosol)

89. phosphatidylglycerol phosphate phosphatase (n-C18:1) (rxn09107), EC 3.1.3.27
   H2O + Phosphatidylglycerophosphate dioctadec-11-enoyl -> Phosphate + H+ + Phosphatidylglycerol dioctadec-11-enoyl  (cytosol)

90. cyclopropane fatty acid synthase (Phosphatidylglycerol, n-C18:0) (rxn08209), EC 2.1.1.79
   2 S-Adenosyl-L-methionine + Phosphatidylglycerol dioctadec-11-enoyl -> 2 S-Adenosyl-homocysteine + 2 H+ + cyclopropane phosphatidylglycerol dioctadec-11,12-cyclo-anoyl  (cytosol)

91. palmitoyl-glycerol-3-phosphate O-acyltransferase (rxn10202), EC 2.3.1.15
   Glycerol-3-phosphate + Palmitoyl-CoA -> CoA + 1-hexadecanoyl-sn-glycerol 3-phosphate  (cytosol)

92. palmitoyl-1-acylglycerol-3-phosphate O-acyltransferase (rxn10211), EC 2.3.1.51
   Palmitoyl-CoA + 1-hexadecanoyl-sn-glycerol 3-phosphate -> CoA + 1,2-dihexadecanoyl-sn-glycerol 3-phosphate  (cytosol)

93. myristoyl-glycerol-3-phosphate O-acyltransferase (rxn10203), EC 2.3.1.15
   Glycerol-3-phosphate + Myristoyl-CoA -> CoA + 1-tetradecanoyl-sn-glycerol 3-phosphate  (cytosol)

94. myristoyl-1-acylglycerol-3-phosphate O-acyltransferase (rxn10212), EC 2.3.1.51
   Myristoyl-CoA + 1-tetradecanoyl-sn-glycerol 3-phosphate -> CoA + 1,2-ditetradecanoyl-sn-glycerol 3-phosphate  (cytosol)

95. CDP-diacylglycerol synthetase (n-C14:0) (rxn08307), EC 2.7.7.41
   CTP + 1,2-ditetradecanoyl-sn-glycerol 3-phosphate <-> PPi + CDP-1,2-ditetradecanoylglycerol  (cytosol)

96. CDP-Diacylglycerol pyrophostatase (n-C14:0) (rxn08200), EC 3.6.1.26
   H2O + CDP-1,2-ditetradecanoylglycerol -> CMP + 1,2-ditetradecanoyl-sn-glycerol 3-phosphate  (cytosol)

97. Phosphatidylserine syntase (n-C14:0) (rxn09206), EC 2.7.8.8
   L-Serine + CDP-1,2-ditetradecanoylglycerol -> CMP + H+ + phosphatidylserine ditetradecanoyl  (cytosol)

98. Phosphatidylserine decarboxylase (n-C14:0) (rxn09198), EC 4.1.1.65
   2 H+ + phosphatidylserine ditetradecanoyl <-> CO2 + phosphatidylethanolamine ditetradecanoyl  (cytosol)

99. isoheptadecanoyl-glycerol-3-phosphate O-acyltransferase (rxn10205), EC 2.3.1.15
   Glycerol-3-phosphate + fa11coa -> CoA + 1-isoheptadecanoyl-sn-glycerol 3-phosphate  (cytosol)

100. isoheptadecanoyl-1-acylglycerol-3-phosphate O-acyltransferase (rxn10214), EC 2.3.1.51
   fa11coa + 1-isoheptadecanoyl-sn-glycerol 3-phosphate -> CoA + 1,2-diisoheptadecanoyl-sn-glycerol 3-phosphate  (cytosol)

101. isoheptadecanoyl-phosphatidate cytidylyltransferase (rxn10220), EC 2.7.7.41
   CTP + 1,2-diisoheptadecanoyl-sn-glycerol 3-phosphate <-> PPi + CDP-1,2-diisoheptadecanoylglycerol  (cytosol)

102. isoheptadecanoyl-CDPdiacylglycerol-serine O-phosphatidyltransferase (rxn10226), EC 2.7.8.8
   L-Serine + CDP-1,2-diisoheptadecanoylglycerol -> CMP + H+ + Diisoheptadecanoylphosphatidylserine  (cytosol)

103. isoheptadecanoyl-CDPdiacylglycerol:sn-glycerol-3-phosphate 3-phosphatidyltransferase (rxn10259), EC 2.7.8.5
   Glycerol-3-phosphate + CDP-1,2-diisoheptadecanoylglycerol -> CMP + Diisoheptadecanoylphosphatidylglycerophosphate  (cytosol)

104. isoheptadecanoyl-Phosphatidylglycerophosphate phosphohydrolase (rxn10265), EC 3.1.3.27
   H2O + Diisoheptadecanoylphosphatidylglycerophosphate -> Phosphate + H+ + Diisoheptadecanoylphosphatidylglycerol  (cytosol)

105. anteisoheptadecanoyl-glycerol-3-phosphate O-acyltransferase (rxn10206), EC 2.3.1.15
   Glycerol-3-phosphate + fa12coa -> CoA + 1-anteisoheptadecanoyl-sn-glycerol 3-phosphate  (cytosol)

106. anteisoheptadecanoyl-1-acylglycerol-3-phosphate O-acyltransferase (rxn10215), EC 2.3.1.51
   fa12coa + 1-anteisoheptadecanoyl-sn-glycerol 3-phosphate -> CoA + 1,2-dianteisoheptadecanoyl-sn-glycerol 3-phosphate  (cytosol)

107. anteisoheptadecanoyl-phosphatidate cytidylyltransferase (rxn10221), EC 2.7.7.41
   CTP + 1,2-dianteisoheptadecanoyl-sn-glycerol 3-phosphate <-> PPi + CDP-1,2-dianteisoheptadecanoylglycerol  (cytosol)

108. anteisoheptadecanoyl-CDPdiacylglycerol-serine O-phosphatidyltransferase (rxn10227), EC 2.7.8.8
   L-Serine + CDP-1,2-dianteisoheptadecanoylglycerol -> CMP + H+ + Dianteisoheptadecanoylphosphatidylserine  (cytosol)

109. anteisoheptadecanoyl-CDPdiacylglycerol:sn-glycerol-3-phosphate 3-phosphatidyltransferase (rxn10260), EC 2.7.8.5
   Glycerol-3-phosphate + CDP-1,2-dianteisoheptadecanoylglycerol -> CMP + Dianteisoheptadecanoylphosphatidylglycerophosphate  (cytosol)

110. anteisoheptadecanoyl-Phosphatidylglycerophosphate phosphohydrolase (rxn10266), EC 3.1.3.27
   H2O + Dianteisoheptadecanoylphosphatidylglycerophosphate -> Phosphate + H+ + Dianteisoheptadecanoylphosphatidylglycerol  (cytosol)

111. isotetradecanoyl-glycerol-3-phosphate O-acyltransferase (rxn10207), EC 2.3.1.15
   Glycerol-3-phosphate + fa1coa -> CoA + 1-isotetradecanoyl-sn-glycerol 3-phosphate  (cytosol)

112. isotetradecanoyl-1-acylglycerol-3-phosphate O-acyltransferase (rxn10216), EC 2.3.1.51
   fa1coa + 1-isotetradecanoyl-sn-glycerol 3-phosphate -> CoA + 1,2-diisotetradecanoyl-sn-glycerol 3-phosphate  (cytosol)

113. isotetradecanoyl-phosphatidate cytidylyltransferase (rxn10222), EC 2.7.7.41
   CTP + 1,2-diisotetradecanoyl-sn-glycerol 3-phosphate <-> PPi + CDP-1,2-diisotetradecanoylglycerol  (cytosol)

114. isotetradecanoyl-CDPdiacylglycerol-serine O-phosphatidyltransferase (rxn10228), EC 2.7.8.8
   L-Serine + CDP-1,2-diisotetradecanoylglycerol -> CMP + H+ + Diisotetradecanoylphosphatidylserine  (cytosol)

115. isotetradecanoyl-CDPdiacylglycerol:sn-glycerol-3-phosphate 3-phosphatidyltransferase (rxn10261), EC 2.7.8.5
   Glycerol-3-phosphate + CDP-1,2-diisotetradecanoylglycerol -> CMP + Diisotetradecanoylphosphatidylglycerophosphate  (cytosol)

116. isotetradecanoyl-Phosphatidylglycerophosphate phosphohydrolase (rxn10267), EC 3.1.3.27
   H2O + Diisotetradecanoylphosphatidylglycerophosphate -> Phosphate + H+ + Diisotetradecanoylphosphatidylglycerol  (cytosol)

117. isopentadecanoyl-glycerol-3-phosphate O-acyltransferase (rxn10208), EC 2.3.1.15
   Glycerol-3-phosphate + fa3coa -> CoA + 1-isopentadecanoyl-sn-glycerol 3-phosphate  (cytosol)

118. isopentadecanoyl-1-acylglycerol-3-phosphate O-acyltransferase (rxn10217), EC 2.3.1.51
   fa3coa + 1-isopentadecanoyl-sn-glycerol 3-phosphate -> CoA + 1,2-diisopentadecanoyl-sn-glycerol 3-phosphate  (cytosol)

119. isopentadecanoyl-phosphatidate cytidylyltransferase (rxn10223), EC 2.7.7.41
   CTP + 1,2-diisopentadecanoyl-sn-glycerol 3-phosphate <-> PPi + CDP-1,2-diisopentadecanoylglycerol  (cytosol)

120. isopentadecanoyl-CDPdiacylglycerol-serine O-phosphatidyltransferase (rxn10229), EC 2.7.8.8
   L-Serine + CDP-1,2-diisopentadecanoylglycerol -> CMP + H+ + Diisopentadecanoylphosphatidylserine  (cytosol)

121. isopentadecanoyl-CDPdiacylglycerol:sn-glycerol-3-phosphate 3-phosphatidyltransferase (rxn10262), EC 2.7.8.5
   Glycerol-3-phosphate + CDP-1,2-diisopentadecanoylglycerol -> CMP + Diisopentadecanoylphosphatidylglycerophosphate  (cytosol)

122. isopentadecanoyl-Phosphatidylglycerophosphate phosphohydrolase (rxn10268), EC 3.1.3.27
   H2O + Diisopentadecanoylphosphatidylglycerophosphate -> Phosphate + H+ + Diisopentadecanoylphosphatidylglycerol  (cytosol)

123. anteisopentadecanoyl-glycerol-3-phosphate O-acyltransferase (rxn10209), EC 2.3.1.15
   Glycerol-3-phosphate + fa4coa -> CoA + 1-anteisopentadecanoyl-sn-glycerol 3-phosphate  (cytosol)

124. anteisopentadecanoyl-1-acylglycerol-3-phosphate O-acyltransferase (rxn10218), EC 2.3.1.51
   fa4coa + 1-anteisopentadecanoyl-sn-glycerol 3-phosphate -> CoA + 1,2-dianteisopentadecanoyl-sn-glycerol 3-phosphate  (cytosol)

125. anteisopentadecanoyl-phosphatidate cytidylyltransferase (rxn10224), EC 2.7.7.41
   CTP + 1,2-dianteisopentadecanoyl-sn-glycerol 3-phosphate <-> PPi + CDP-1,2-dianteisopentadecanoylglycerol  (cytosol)

126. anteisopentadecanoyl-CDPdiacylglycerol-serine O-phosphatidyltransferase (rxn10230), EC 2.7.8.8
   L-Serine + CDP-1,2-dianteisopentadecanoylglycerol -> CMP + H+ + Dianteisopentadecanoylphosphatidylserine  (cytosol)

127. anteisopentadecanoyl-CDPdiacylglycerol:sn-glycerol-3-phosphate 3-phosphatidyltransferase (rxn10263), EC 2.7.8.5
   Glycerol-3-phosphate + CDP-1,2-dianteisopentadecanoylglycerol -> CMP + Dianteisopentadecanoylphosphatidylglycerophosphate  (cytosol)

128. anteisopentadecanoyl-Phosphatidylglycerophosphate phosphohydrolase (rxn10269), EC 3.1.3.27
   H2O + Dianteisopentadecanoylphosphatidylglycerophosphate -> Phosphate + H+ + Dianteisopentadecanoylphosphatidylglycerol  (cytosol)

129. isohexadecanoyl-glycerol-3-phosphate O-acyltransferase (rxn10210), EC 2.3.1.15
   Glycerol-3-phosphate + fa6coa -> CoA + 1-isohexadecanoyl-sn-glycerol 3-phosphate  (cytosol)

130. isohexadecanoyl-1-acylglycerol-3-phosphate O-acyltransferase (rxn10219), EC 2.3.1.51
   fa6coa + 1-isohexadecanoyl-sn-glycerol 3-phosphate -> CoA + 1,2-diisohexadecanoyl-sn-glycerol 3-phosphate  (cytosol)

131. isohexadecanoyl-phosphatidate cytidylyltransferase (rxn10225), EC 2.7.7.41
   CTP + 1,2-diisohexadecanoyl-sn-glycerol 3-phosphate <-> PPi + CDP-1,2-diisohexadecanoylglycerol  (cytosol)

132. isohexadecanoyl-CDPdiacylglycerol-serine O-phosphatidyltransferase (rxn10231), EC 2.7.8.8
   L-Serine + CDP-1,2-diisohexadecanoylglycerol -> CMP + H+ + Diisohexadecanoylphosphatidylserine  (cytosol)

133. isohexadecanoyl-CDPdiacylglycerol:sn-glycerol-3-phosphate 3-phosphatidyltransferase (rxn10264), EC 2.7.8.5
   Glycerol-3-phosphate + CDP-1,2-diisohexadecanoylglycerol -> CMP + Diisohexadecanoylphosphatidylglycerophosphate  (cytosol)

134. isohexadecanoyl-Phosphatidylglycerophosphate phosphohydrolase (rxn10270), EC 3.1.3.27
   H2O + Diisohexadecanoylphosphatidylglycerophosphate -> Phosphate + H+ + Diisohexadecanoylphosphatidylglycerol  (cytosol)

135. 2-acyl-glycerophospho-ethanolamine acyltransferase (n-C18:0) (rxn07951), EC 2.3.1.40
   ATP + H+ + ocdca + 2-Acyl-sn-glycero-3-phosphoethanolamine (n-C18:0) -> PPi + AMP + phosphatidylethanolamine dioctadecanoyl  (cytosol)

136. 2-acyl-glycerophospho-glycerol acyltransferase (n-C18:0) (rxn07965), EC 2.3.1.40
   ATP + H+ + ocdca + 2-Acyl-sn-glycero-3-phosphoglycerol octadecanoyl -> PPi + AMP + Phosphatidylglycerol dioctadecanoyl  (cytosol)

137. fatty-acid-CoA ligase (octadecanoate transport via vectoral Co-A coupling) (rxn08454), EC 6.2.1.3
   ATP + CoA + H+ + ocdca -> PPi + AMP + strcoa  (cytosol)

138. stearoyl-1-acylglycerol-3-phosphate O-acyltransferase (rxn10213), EC 2.3.1.51
   strcoa + 1-octadecanoyl-sn-glycerol 3-phosphate -> CoA + 1,2-dioctadecanoyl-sn-glycerol 3-phosphate  (cytosol)

139. 2-acyl-glycerophospho-ethanolamine acyltransferase (n-C16:1) (rxn07950), EC 2.3.1.40
   ATP + H+ + hexadecenoate + 2-Acyl-sn-glycero-3-phosphoethanolamine hexadec-9-enoyl -> PPi + AMP + phosphatidylethanolamine dihexadec-9enoyl  (cytosol)